A KEGG organism pathway
Organism: Boseongicola sp. MH-Pat-all_autometa_1-3 (Prokaryotes > Bacteria > Alphaproteobacteria > Boseongicola)
Derived from the reference map by orthology, which does not show that the pathway is active here.
Only part of this genome's gene assignments is listed here.

Genes
  secA (GKR98_15010): preprotein translocase subunit SecA [K03070; EC 7.4.2.8]
  secB (GKR98_14705): preprotein translocase subunit SecB [K03071]
  secE (GKR98_15615): preprotein translocase subunit SecE [K03073]
  secF (GKR98_03945): preprotein translocase subunit SecF [K03074]
  secG (GKR98_01995): preprotein translocase subunit SecG [K03075]
  secY (GKR98_00620): preprotein translocase subunit SecY [K03076]
  ftsY (GKR98_16795): fused signal recognition particle receptor [K03110]
  tatB (GKR98_05955): sec-independent protein translocase protein TatB [K03117]
  yajC (GKR98_03935): preprotein translocase subunit YajC [K03210]
  yidC (GKR98_00705): YidC/Oxa1 family membrane protein insertase [K03217]
  GKR98_03095: TolC family outer membrane protein [K12340]

Name of this pathway: Bacterial secretion system - Boseongicola sp. MH-Pat-all_autometa_1-3
KEGG pathway bosg03070
Class: Environmental Information Processing > Membrane transport
